Protoheme biosynthesis in Eleutherodactylus coqui

Class: Porphyrin-containing compound metabolism. Proteins placed by automatic annotation (unreviewed entries).

Sub-pathway: protoheme from protoporphyrin-IX
Step 1 of 1: protoporphyrin ferrochelatase (EC 4.98.1.1). Genes: GDO78_007917 (A0A8J6KDL2)
  heme b + 2 H(+) = protoporphyrin IX + Fe(2+) [RHEA:22584]
